One subsystem of KBase model GCF_000219585.1, a genome-scale metabolic model of Nitrosomonas sp. Is79A3: 3 reactions and 2 genes.
The model file names no subsystems; reactions are grouped by the subsystem or pathway that their identifiers have in BiGG, VMH, KEGG or MetaCyc, so a group may be only a fragment of its pathway.

1. 3-Hydroxypropionyl-CoA hydro-lyase, EC 4.2.1.116, 4.2.1.17
   3-Hydroxypropanoyl-CoA <-> H2O + Acrylyl-CoA  (cytosol)
   Genes: NIT79A3_RS14710
   KEGG R03045

2. L-aspartate 1-carboxy-lyase (beta-alanine-forming), EC 4.1.1.11, 4.1.1.15
   L-Aspartate + H+ -> CO2 + beta-Alanine  (cytosol)
   KEGG R00489

3. (R)-Pantoate:beta-alanine ligase (AMP-forming), EC 6.3.2.1
   ATP + beta-Alanine + Pantoate -> PPi + AMP + 2 H+ + PAN  (cytosol)
   Genes: NIT79A3_RS17595
   KEGG R02473

Subsystem: beta-Alanine metabolism